Protein translocation > mitochondrion > inner mitochondrion membrane TIM translocation system > component Tim17
Lotus japonicus, MapMan bin assignment (PLAZA 5.0)

Identifier: 23.2.3.4
Parent bin: Protein translocation > mitochondrion > inner mitochondrion membrane TIM translocation system

Genes assigned to this bin (2):
- Lj4g0005323
- Lj2g0013435
